# Cysteine and methionine metabolism - Cutibacterium modestum
KEGG pathway prl00270
Organism: Cutibacterium modestum (Prokaryotes > Bacteria > Actinomycetota > Cutibacterium)
Projected from a reference pathway through KEGG orthologs, so not all of it need apply to this organism.
Class: Metabolism > Amino acid metabolism

Cysteine and methionine are sulfur-containing amino acids. Cysteine is synthesized from serine through different pathways in different organism groups. In bacteria and plants, cysteine is converted from serine (via acetylserine) by transfer of hydrogen sulfide. In animals, methionine-derived homocysteine is used as sulfur source and its condensation product with serine (cystathionine) is converted to cysteine. Cysteine is metabolized to pyruvate in multiple routes. Methionine is an essential amino acid, which animals cannot synthesize. In bacteria and plants, methionine is synthesized from aspartate. S-Adenosylmethionine (SAM), synthesized from methionine and ATP, is a methyl group donor in many important transfer reactions including DNA methylation for regulation of gene expression. SAM may also be used to regenerate methionine in the methionine salvage pathway.

Methionine biosynthesis, aspartate => homoserine => methionine (module M00017, complete in this genome):
Step 1: L-Aspartate => 4-Phospho-L-aspartate. ATP + L-Aspartate <=> ADP + 4-Phospho-L-aspartate (R00480, EC 2.7.2.4). Catalysed by aspartate kinase: BCB70_07695.
Step 2: 4-Phospho-L-aspartate => L-Aspartate 4-semialdehyde. L-Aspartate 4-semialdehyde + Orthophosphate + NADP+ <=> 4-Phospho-L-aspartate + NADPH + H+ (R02291, EC 1.2.1.11). Catalysed by aspartate-semialdehyde dehydrogenase: BCB70_04895.
Step 3: L-Aspartate 4-semialdehyde <=> L-Homoserine. L-Homoserine + NAD+ <=> L-Aspartate 4-semialdehyde + NADH + H+ (R01773, EC 1.1.1.3). Catalysed by homoserine dehydrogenase: BCB70_02930. Alternatively: L-Homoserine + NADP+ <=> L-Aspartate 4-semialdehyde + NADPH + H+ (R01775, EC 1.1.1.3). Catalysed by homoserine dehydrogenase: BCB70_02930.
Step 4: L-Homoserine <=> O-Succinyl-L-homoserine. Succinyl-CoA + L-Homoserine <=> CoA + O-Succinyl-L-homoserine (R01777, EC 2.3.1.46). Catalysed by homoserine O-acetyltransferase/O-succinyltransferase: BCB70_02700.
Step 5: O-Succinyl-L-homoserine => L-Cystathionine. O-Succinyl-L-homoserine + L-Cysteine <=> L-Cystathionine + Succinate (R03260, EC 2.5.1.48). Catalysed by cystathionine gamma-synthase: BCB70_04565.
Step 6: From the product of step 3: L-Homoserine => O-Phospho-L-homoserine. ATP + L-Homoserine <=> ADP + O-Phospho-L-homoserine (R01771, EC 2.7.1.39). Catalysed by homoserine kinase: BCB70_02920.
Step 7: O-Phospho-L-homoserine => L-Cystathionine. Reaction R13363. No gene is listed for this step.
Step 8: L-Cystathionine => L-Homocysteine. L-Cystathionine + H2O <=> L-Homocysteine + Ammonia + Pyruvate (R01286, EC 4.4.1.13). Catalysed by cysteine-S-conjugate beta-lyase: BCB70_07520.
Step 9: L-Homocysteine => L-Methionine. 5-Methyltetrahydrofolate + L-Homocysteine <=> Tetrahydrofolate + L-Methionine (R00946, EC 2.1.1.13). Catalysed by 5-methyltetrahydrofolate--homocysteine methyltransferase: BCB70_02595, BCB70_02605.

Cysteine biosynthesis, serine => cysteine (module M00021, complete in this genome):
Step 1: L-Serine <=> O-Acetyl-L-serine. L-Serine + Acetyl-CoA <=> O-Acetyl-L-serine + CoA (R00586, EC 2.3.1.30). Catalysed by serine O-acetyltransferase: BCB70_09555.
Step 2: O-Acetyl-L-serine + Hydrogen sulfide => L-Cysteine. O-Acetyl-L-serine + Hydrogen sulfide <=> L-Cysteine + Acetate (R00897, EC 2.5.1.47). Catalysed by cysteine synthase: BCB70_01360.

Cysteine biosynthesis, methionine => cysteine (module M00609, partly present):
Step 1: L-Methionine => S-Adenosyl-L-methionine. Orthophosphate + Diphosphate + S-Adenosyl-L-methionine <=> ATP + L-Methionine + H2O (R00177, EC 2.5.1.6). Catalysed by S-adenosylmethionine synthetase: BCB70_02555.
Step 2: S-Adenosyl-L-methionine => S-Adenosyl-L-homocysteine. Reaction R10404. No gene is listed for this step.
Step 3: S-Adenosyl-L-homocysteine => S-Ribosyl-L-homocysteine. S-Adenosyl-L-homocysteine + H2O <=> S-Ribosyl-L-homocysteine + Adenine (R00194, EC 3.2.2.9). Catalysed by adenosylhomocysteine nucleosidase: BCB70_02065.
Step 4: S-Ribosyl-L-homocysteine => L-Homocysteine. S-Ribosyl-L-homocysteine <=> (S)-4,5-Dihydroxypentane-2,3-dione + L-Homocysteine (R01291, EC 4.4.1.21). Catalysed by S-ribosylhomocysteine lyase: BCB70_04245.
Step 5: L-Homocysteine => L-Cystathionine. Reaction R10305. No gene is listed for this step.
Step 6: L-Cystathionine <=> L-Cysteine. Reaction R01001. No gene is listed for this step.

Further reactions:
5'-Methylthioadenosine => 5-Methylthio-D-ribose. 5'-Methylthioadenosine + H2O <=> Adenine + 5-Methylthio-D-ribose (R01401, EC 3.2.2.9). Catalysed by adenosylhomocysteine nucleosidase: BCB70_02065.
5'-Methylthioadenosine => S-Methyl-5-thio-D-ribose 1-phosphate. 5'-Methylthioadenosine + Orthophosphate <=> Adenine + S-Methyl-5-thio-D-ribose 1-phosphate (R01402, EC 2.4.2.28). Catalysed by purine-nucleoside/S-methyl-5'-thioadenosine phosphorylase / adenosine deaminase: BCB70_00405.
L-Homoserine => O-Acetyl-L-homoserine. Acetyl-CoA + L-Homoserine <=> CoA + O-Acetyl-L-homoserine (R01776, EC 2.3.1.31). Catalysed by homoserine O-acetyltransferase/O-succinyltransferase: BCB70_02700.
O-Acetyl-L-homoserine => L-Homocysteine. O-Acetyl-L-homoserine + Thiosulfate + Thioredoxin + H+ <=> L-Homocysteine + Sulfite + Thioredoxin disulfide + Acetate (R02026). Catalysed by cystathionine gamma-synthase: BCB70_04565.
O-Acetyl-L-homoserine => L-Cystathionine. O-Acetyl-L-homoserine + L-Cysteine <=> L-Cystathionine + Acetate (R03217, EC 2.5.1.48). Catalysed by cystathionine gamma-synthase: BCB70_04565.
O-Succinyl-L-homoserine => 2-Oxobutanoate. O-Succinyl-L-homoserine + H2O <=> 2-Oxobutanoate + Succinate + Ammonia (R00999, EC 2.5.1.48). Catalysed by cystathionine gamma-synthase: BCB70_04565.
2-Oxobutanoate <=> (S)-2-Aminobutanoate. (S)-2-Aminobutanoate + 2-Oxoglutarate <=> 2-Oxobutanoate + L-Glutamate (R10991, EC 2.6.1.42). Catalysed by branched-chain amino acid aminotransferase: BCB70_03465.
O-Succinyl-L-homoserine => L-Homocysteine. O-Succinyl-L-homoserine + Hydrogen sulfide <=> L-Homocysteine + Succinate (R01288, EC 2.5.1.48). Catalysed by cystathionine gamma-synthase: BCB70_04565.
L-Cysteine <=> Pyruvate. L-Cysteine + H2O <=> Hydrogen sulfide + Pyruvate + Ammonia (R00782, EC 4.4.1.13). Catalysed by cysteine-S-conjugate beta-lyase: BCB70_07520.
Mercaptopyruvate => 3-Mercaptolactate. 3-Mercaptolactate + NAD+ <=> Mercaptopyruvate + NADH + H+ (R03104, EC 1.1.1.27). Catalysed by L-lactate dehydrogenase: BCB70_00910, BCB70_06550, BCB70_08655.
L-Cystine => Thiocysteine. L-Cystine + H2O <=> Pyruvate + Ammonia + Thiocysteine (R02408, EC 4.4.1.13). Catalysed by cysteine-S-conjugate beta-lyase: BCB70_07520.
L-Serine => Dehydroalanine. L-Serine <=> Dehydroalanine + H2O (R00590, EC 4.3.1.17). Catalysed by L-serine dehydratase: BCB70_04510.
O-Phospho-L-serine <=> 3-Phosphonooxypyruvate. O-Phospho-L-serine + 2-Oxoglutarate <=> 3-Phosphonooxypyruvate + L-Glutamate (R04173, EC 2.6.1.52). Catalysed by phosphoserine aminotransferase: BCB70_04045.
3-Phosphonooxypyruvate <=> 3-Phospho-D-glycerate. 3-Phospho-D-glycerate + NAD+ <=> 3-Phosphonooxypyruvate + NADH + H+ (R01513, EC 1.1.1.95). Catalysed by D-3-phosphoglycerate dehydrogenase / 2-oxoglutarate reductase: BCB70_03010.
O-Phospho-L-serine => L-Cysteine. O-Phospho-L-serine + Hydrogen sulfide <=> L-Cysteine + Orthophosphate (R07274, EC 2.5.1.47). Catalysed by cysteine synthase: BCB70_01360.
(2R)-3-Sulfolactate <=> 3-Sulfopyruvate. (2R)-3-Sulfolactate + NAD+ <=> 3-Sulfopyruvate + NADH + H+ (R07136, EC 1.1.1.37). Catalysed by malate dehydrogenase: BCB70_09675.

Modules complete in this genome:
Cysteine biosynthesis, serine => cysteine (M00021)
Methionine biosynthesis, aspartate => homoserine => methionine (M00017)
